Mgat5b
Organism: Rattus norvegicus (translated from human by orthology)
Evidence: text mining, prediction, high-throughput screens or automatic expansion of pathway diagrams; not curated as such by hand
Identifier: A0A8I6A8E1

Text-mined or predicted regulation:
Transcription factors without a cited paper, each regulates transcription of Mgat5b: A0A8I6AMA1, A6HL66, Clock, Hsf1, Nr2f1 [ReMap, DoRothEA confidence D]; A6IHU9, Egr1, Esr1, Fos, Foxa1, Foxp1, Gata3, Hnf4a, Mitf, Tal1 [PAZAR, DoRothEA confidence D]; E2f4 [JASPAR, PAZAR, DoRothEA confidence C]; Ets2, Jun [RegNetwork, TRED, DoRothEA confidence D]; Prdm14 [PAZAR, ReMap, DoRothEA confidence B]; Rad21, Tfap2a [ENCODE-proximal]; Tfap2c [ENCODE-proximal, HOCOMOCO, PAZAR, DoRothEA confidence C]